Organism: Brassica rapa
Source: MapMan bin assignment (PLAZA 5.0)

Polypeptide (16):
BraA02t08385Z, BraA02t08393Z, BraA02t08691Z, BraA02t09274Z, BraA03t12455Z, BraA03t14085Z, BraA04t15872Z, BraA05t23149Z, BraA06t24161Z, BraA06t26886Z, BraA08t33246Z, BraA08t34930Z, BraA09t38061Z, BraA09t40716Z, BraA09t41810Z, BraA10t44398Z

Receptor (5):
BraA07t28630Z, BraA10t43420Z, BraA01t01735Z, BraA05t21284Z, BraA09t36107Z

MapMan bin: Phytohormone action > signalling peptides > NCRP (non-cysteine-rich-peptide) category > GLV/RGF/CLEL-peptide activity
Identifier: 11.10.1.8
Parent bin: Phytohormone action > signalling peptides > NCRP (non-cysteine-rich-peptide) category
Child terms with annotated genes: Phytohormone action > signalling peptides > NCRP (non-cysteine-rich-peptide) category > GLV/RGF/CLEL-peptide activity > RGF-precursor polypeptide (16); Phytohormone action > signalling peptides > NCRP (non-cysteine-rich-peptide) category > GLV/RGF/CLEL-peptide activity > RGF-peptide receptor (RGFR) (5)
